Protein biosynthesis > translation initiation > mRNA loading > eIF-iso4F unwinding complex > component eIF-iso4G
Avicennia marina, MapMan bin assignment (PLAZA 5.0)

Identifier: 17.4.2.4.2
Parent bin: Protein biosynthesis > translation initiation > mRNA loading > eIF-iso4F unwinding complex

Genes assigned to this bin (4):
- MSTRG.10704
- MSTRG.10693
- MSTRG.26275
- MSTRG.26264
